A KEGG organism pathway
Organism: Aureispira anguillae (Prokaryotes > Bacteria > Bacteroidota > Aureispira)
Projected from a reference pathway through KEGG orthologs, so not all of it need apply to this organism.
Only part of this genome's gene assignments is listed here.

Reactions
* 15-cis-Phytoene => all-trans-Phytofluene. 15-cis-Phytoene + Acceptor <=> all-trans-Phytofluene + Reduced acceptor (R09692, EC 1.3.99.28, 1.3.99.29, 1.3.99.31). Catalysed by phytoene desaturase: AsAng_0046250.
* all-trans-Phytofluene => all-trans-zeta-Carotene. all-trans-Phytofluene + Acceptor <=> all-trans-zeta-Carotene + Reduced acceptor (R04787, EC 1.3.99.28, 1.3.99.29, 1.3.99.31). Catalysed by phytoene desaturase: AsAng_0046250.
* all-trans-zeta-Carotene => all-trans-Neurosporene. all-trans-zeta-Carotene + Reduced acceptor + Oxygen <=> all-trans-Neurosporene + 2 H2O + Acceptor (R04798, EC 1.3.99.26, 1.3.99.28, 1.3.99.31). Catalysed by phytoene desaturase: AsAng_0046250.
* all-trans-Neurosporene => Lycopene. all-trans-Neurosporene + Reduced acceptor + Oxygen <=> Lycopene + Acceptor + 2 H2O (R04800, EC 1.3.99.26, 1.3.99.31). Catalysed by phytoene desaturase: AsAng_0046250.

Name of this pathway: Carotenoid biosynthesis - Aureispira anguillae
KEGG pathway aup00906
Class: Metabolism > Metabolism of terpenoids and polyketides
